Nitrate reduction (assimilation) in Nocardia fluminea

Class: Nitrogen metabolism. Proteins placed by automatic annotation (unreviewed entries).

Member: assimilatory sulfite reductase (ferredoxin) (EC 1.8.7.1). Genes: ATK86_4512 (A0A2N3VES7)
  hydrogen sulfide + 6 oxidized [2Fe-2S]-[ferredoxin] + 3 H2O = sulfite + 6 reduced [2Fe-2S]-[ferredoxin] + 7 H(+) [RHEA:23132]
